Pathway: D-Amino acid metabolism - Mycolicibacterium flavescens
KEGG pathway mflv00470
Organism: Mycolicibacterium flavescens (Prokaryotes > Bacteria > Actinomycetota > Mycolicibacterium)
The steps and any description are KEGG's general ones. This genome's genes are matched to them by orthology.
Class: Metabolism > Metabolism of other amino acids

Reactions:
L-Alanine <=> D-Alanine (R00401, EC 5.1.1.1). Catalysed by alanine racemase: alr (NCTC10271_04014).
D-Alanine => D-Alanyl-D-alanine. ATP + 2 D-Alanine <=> ADP + Orthophosphate + D-Alanyl-D-alanine (R01150, EC 6.3.2.4). Catalysed by D-alanine-D-alanine ligase: ddl (NCTC10271_03396).
D-Glutamine => D-Glutamate. D-Glutamine + H2O <=> D-Glutamate + Ammonia (R01579, EC 3.5.1.2). Catalysed by glutaminase: glsA1 (NCTC10271_01393); phosphoribosylformylglycinamidine synthase subunit PurQ / glutaminase: purQ (NCTC10271_00638).
D-Glutamate => UDP-N-acetylmuramoyl-L-alanyl-D-glutamate. ATP + UDP-N-acetylmuramoyl-L-alanine + D-Glutamate <=> ADP + Orthophosphate + UDP-N-acetylmuramoyl-L-alanyl-D-glutamate (R02783, EC 6.3.2.9). Catalysed by UDP-N-acetylmuramoylalanine--D-glutamate ligase: murD (NCTC10271_02029).
L-Glutamate <=> D-Glutamate (R00260, EC 5.1.1.3). Catalysed by glutamate racemase: racE (NCTC10271_01415).
D-Phenylalanine => Phenylpyruvate. D-Phenylalanine + H2O + Quinone <=> Phenylpyruvate + Ammonia + Hydroquinone (R01374, EC 1.4.5.1). Catalysed by D-amino-acid dehydrogenase: thiO_1 (NCTC10271_00561).
LL-2,6-Diaminoheptanedioate <=> meso-2,6-Diaminoheptanedioate (R02735, EC 5.1.1.7). Catalysed by diaminopimelate epimerase: dapF (NCTC10271_03124).
meso-2,6-Diaminoheptanedioate => L-Lysine. meso-2,6-Diaminoheptanedioate <=> L-Lysine + CO2 (R00451, EC 4.1.1.20). Catalysed by diaminopimelate decarboxylase: lysA (NCTC10271_01346).
